Quorum sensing - Halolamina sp. CBA1230
KEGG pathway haln02024
Organism: Halolamina sp. CBA1230 (Prokaryotes > Archaea > Methanobacteriota > Halolamina)
Projected from a reference pathway through KEGG orthologs, so not all of it need apply to this organism.
Only part of this genome's gene assignments is listed here.
Class: Cellular Processes > Cellular community - prokaryotes

Quorum sensing (QS) is a regulatory system that allows bacteria to share information about cell density and adjust gene expression accordingly. All QS bacteria produce and release chemical signal molecules called autoinducers (AIs) that increase in concentration as a function of cell density. The most commonly studied AIs belong to one of the following three categories: acylated homoserine lactones, also referred to as AI-1, used by Gram-negative bacteria; peptide signals, used by Gram-positive bacteria; and AI-2, used by both Gram-negative and Gram-positive bacteria. QS can be divided into at least 4 steps: production of AIs by the bacterial cell; release of AIs, either actively or passively, into the surrounding environment; recognition of AIs by specific receptors; and leading to changes in gene regulation once they exceed a threshold concentration. The processes controlled by QS include virulence, competence, conjugation, antibiotic production, motility, sporulation, and biofilm formation.

Genes:
* trpE (B4589_012010): anthranilate synthase component I [K01657; EC 4.1.3.27]
* pabB (B4589_014980): anthranilate synthase component I [K01657; EC 4.1.3.27]
* B4589_012005: aminodeoxychorismate/anthranilate synthase component II [K01658; EC 4.1.3.27]
* B4589_011175: ABC transporter ATP-binding protein [K01996]
* B4589_014005: ABC transporter permease [K02034]
* B4589_012050: ABC transporter substrate-binding protein [K02035]
* secY (B4589_004330): preprotein translocase subunit SecY [K03076]
* ffh (B4589_011015): signal recognition particle subunit SRP54 [K03106; EC 3.6.5.4]
* ftsY (B4589_010995): fused signal recognition particle receptor [K03110]
